7,8-dihydroneopterin triphosphate biosynthesis in Helicobacter magdeburgensis

Class: Cofactor biosynthesis. Proteins placed by automatic annotation (unreviewed entries).

Sub-pathway: 7,8-dihydroneopterin triphosphate from GTP
Step 1 of 1: GTP cyclohydrolase I (EC 3.5.4.16). Genes: folE (LS74_000705, A0A4U8T320)
  GTP + H2O = 7,8-dihydroneopterin 3'-triphosphate + formate + H(+) [RHEA:17473]
